NAD(+) biosynthesis in Monodon monoceros

Class: Cofactor biosynthesis. Proteins placed by automatic annotation (unreviewed entries).

Sub-pathway: nicotinamide D-ribonucleotide from 5-phospho-alpha-D-ribose 1-diphosphate and nicotinamide
Step 1 of 1: nicotinamide phosphoribosyltransferase (EC 2.4.2.12). Genes: NAMPT (A0A8C6AZS2)
  beta-nicotinamide D-ribonucleotide + diphosphate = 5-phospho-alpha-D-ribose 1-diphosphate + nicotinamide + H(+) [RHEA:16149]

Sub-pathway: nicotinate D-ribonucleotide from nicotinate
Step 1 of 1: nicotinate phosphoribosyltransferase (EC 6.3.4.21). Genes: NAPRT (A0A8C6CAX0)
  5-phospho-alpha-D-ribose 1-diphosphate + nicotinate + ATP + H2O = nicotinate beta-D-ribonucleotide + ADP + phosphate + diphosphate [RHEA:36163]

Sub-pathway: quinolinate from L-kynurenine
Step 1 of 3: kynurenine 3-monooxygenase (EC 1.14.13.9). Genes: KMO (A0A8C6AN78)
  L-kynurenine + NADPH + O2 + H(+) = 3-hydroxy-L-kynurenine + NADP(+) + H2O [RHEA:20545]
Step 2 of 3: kynureninase (EC 3.7.1.3). Genes: KYNU (A0A8C6AZ91)
  3-hydroxy-L-kynurenine + H2O = 3-hydroxyanthranilate + L-alanine + H(+) [RHEA:25143]
  L-kynurenine + H2O = anthranilate + L-alanine + H(+) [RHEA:16813]
Step 3 of 3: 3-hydroxyanthranilate 3,4-dioxygenase (EC 1.13.11.6). Genes: HAAO (A0A8C6BMZ2)
  3-hydroxyanthranilate + O2 = (2Z,4Z)-2-amino-3-carboxymuconate 6-semialdehyde [RHEA:17953]

Sub-pathway: nicotinate D-ribonucleotide from quinolinate
Step 1 of 1: nicotinate-nucleotide diphosphorylase (carboxylating) (EC 2.4.2.19). Genes: QPRT (A0A8C6AZN1)
  nicotinate beta-D-ribonucleotide + CO2 + diphosphate = quinolinate + 5-phospho-alpha-D-ribose 1-diphosphate + 2 H(+) [RHEA:12733]

Sub-pathway: deamido-NAD(+) from nicotinate D-ribonucleotide
Step 1 of 1: nicotinate-nucleotide adenylyltransferase (EC 2.7.7.18); nicotinamide-nucleotide adenylyltransferase (EC 2.7.7.1). Genes: NMNAT3 (A0A4U1EMG6), NMNAT2 (A0A8C6BAA8), NMNAT1 (A0A8C6F5S1)
  nicotinate beta-D-ribonucleotide + ATP + H(+) = deamido-NAD(+) + diphosphate [RHEA:22860]
  beta-nicotinamide D-ribonucleotide + ATP + H(+) = diphosphate + NAD(+) [RHEA:21360]

Sub-pathway: NAD(+) from deamido-NAD(+) (L-Gln route)
Step 1 of 1: NAD(+) synthase (glutamine-hydrolyzing) (EC 6.3.5.1). Genes: NADSYN1 (A0A8C6BY56)
  deamido-NAD(+) + L-glutamine + ATP + H2O = L-glutamate + AMP + diphosphate + NAD(+) + H(+) [RHEA:24384]
